Organism: Soehngenia longivitae. Proteins placed by automatic annotation (unreviewed entries).

Sub-pathway: chorismate from D-erythrose 4-phosphate and phosphoenolpyruvate
Step 2 of 7: 3-dehydroquinate synthase (EC 4.2.3.4). Genes: aroB (E4100_08720, A0A4Z0D1M7)
  7-phospho-2-dehydro-3-deoxy-D-arabino-heptonate = 3-dehydroquinate + phosphate [RHEA:21968]
Step 3 of 7: 3-dehydroquinate dehydratase (EC 4.2.1.10). Genes: aroQ (E4100_08730, A0A4Z0D0H1)
  3-dehydroquinate = 3-dehydroshikimate + H2O [RHEA:21096]
Step 4 of 7: shikimate dehydrogenase (NADP(+)) (EC 1.1.1.25). Genes: aroE (E4100_08725, A0A4Z0D4F4)
  shikimate + NADP(+) = 3-dehydroshikimate + NADPH + H(+) [RHEA:17737]
Step 5 of 7: shikimate kinase (EC 2.7.1.71). Genes: aroK (E4100_06875, A0A4Z0D554)
  shikimate + ATP = 3-phosphoshikimate + ADP + H(+) [RHEA:13121]
Step 6 of 7: 3-phosphoshikimate 1-carboxyvinyltransferase (EC 2.5.1.19). Genes: aroA (E4100_06160, A0A4Z0D5N6)
  3-phosphoshikimate + phosphoenolpyruvate = 5-O-(1-carboxyvinyl)-3-phosphoshikimate + phosphate [RHEA:21256]
Step 7 of 7: chorismate synthase (EC 4.2.3.5). Genes: aroC (E4100_06155, A0A4Z0D2W6)
  5-O-(1-carboxyvinyl)-3-phosphoshikimate = chorismate + phosphate [RHEA:21020]

Pathway: chorismate biosynthesis (metabolic intermediate biosynthesis) in Soehngenia longivitae.
